CDP-diacylglycerol biosynthesis in Cajanus cajan

Class: Phospholipid metabolism. Proteins placed by automatic annotation (unreviewed entries).

Sub-pathway: CDP-diacylglycerol from sn-glycerol 3-phosphate
Step 1 of 3: glycerol-3-phosphate 1-O-acyltransferase (EC 2.3.1.15). Genes: KK1_012724 (A0A151TH93)
  sn-glycerol 3-phosphate + an acyl-CoA = a 1-acyl-sn-glycero-3-phosphate + CoA [RHEA:15325]
Step 2 of 3: 1-acylglycerol-3-phosphate O-acyltransferase (EC 2.3.1.51). Genes: KK1_013907 (A0A151SUP5), KK1_012330 (A0A151TG71), KK1_009771 (A0A151TU68)
  a 1-acyl-sn-glycero-3-phosphate + an acyl-CoA = a 1,2-diacyl-sn-glycero-3-phosphate + CoA [RHEA:19709]
Step 3 of 3: phosphatidate cytidylyltransferase (EC 2.7.7.41). Genes: KK1_014925 (A0A151SXG0), KK1_007367 (A0A151U5X0)
  a 1,2-diacyl-sn-glycero-3-phosphate + CTP + H(+) = a CDP-1,2-diacyl-sn-glycerol + diphosphate [RHEA:16229]
